triacylglycerol degradation

Organism: Oryza punctata
Source: OpunctataCyc enzyme list, placed on PMN pathways by enzyme name (computationally predicted pathway/genome database)

Reaction steps:
1. a triacyl-sn-glycerol + H2O => a 1,2-diacyl-sn-glycerol + a fatty acid + H+ (EC 3.1.1.34, 3.1.1.3; TRIACYLGLYCEROL-LIPASE-RXN)
   enzyme: TGL1, encoded by OPUNC01G29370, OPUNC01G30880, OPUNC08G19540, OPUNC08G21930, OPUNC09G00080, OPUNC09G01270, OPUNC09G01310, OPUNC09G01800, OPUNC01G34690, OPUNC01G34890, OPUNC01G39410, OPUNC01G39420, OPUNC09G16370, OPUNC09G18520, OPUNC01G43460, OPUNC10G01690, OPUNC02G00320, OPUNC10G03220, OPUNC02G00940, OPUNC02G01330, OPUNC10G06960, OPUNC02G05910, OPUNC02G05920, OPUNC10G09610, OPUNC10G10690, OPUNC02G11430, OPUNC02G11480, OPUNC02G14110, OPUNC02G14920, OPUNC02G15450, OPUNC10G16990, OPUNC02G17770, OPUNC02G22120, OPUNC02G24000, OPUNC02G24010, OPUNC11G05610, OPUNC02G24890, OPUNC02G24900, OPUNC02G24920, OPUNC02G24930, OPUNC02G27130, OPUNC02G27840, OPUNC11G09500, OPUNC11G09510, OPUNC02G29120, OPUNC02G31220, OPUNC02G34390, OPUNC03G05560, OPUNC12G01540, OPUNC03G14370, OPUNC12G07550, OPUNC03G18750, OPUNC03G22330, OPUNC03G22350, OPUNC03G22360, OPUNC03G22370, OPUNC03G27150, OPUNC12G14610, OPUNC12G16950, OPUNC03G35570, OPUNC03G38790, OPUNC04G05070, OPUNC04G14680, OPUNC04G15880, OPUNC04G16020, OPUNC04G19330, OPUNC04G20200, OPUNC04G25510, OPUNC05G03470, OPUNC05G13200, OPUNC05G14280, OPUNC05G14850, OPUNC05G17430, OPUNC05G20450, OPUNC01G04230, OPUNC06G03070, OPUNC06G03090, OPUNC06G06650, OPUNC06G07990, OPUNC06G09410, OPUNC06G16770, OPUNC06G19790, OPUNC06G25430, OPUNC06G25440, OPUNC01G15810, OPUNC01G18500, OPUNC07G21280, OPUNC07G24070, OPUNC08G01010, OPUNC08G02500
   enzyme: TriacylGlycerol Lipase, encoded by OPUNC04G25010
2. a 1,2-diacyl-sn-glycerol + H2O => a 2-acylglycerol + a fatty acid + H+ (EC 3.1.1.116, 3.1.1.79, 3.1.1.34; RXN-1602)
   no enzyme is linked to this step in the database
3. a 2-acylglycerol + H2O => glycerol + a fatty acid + H+ (EC 3.1.1.23, 3.1.1.79; RXN-7952)
   enzyme: 2-monoacylglycerol acylhydrolase, encoded by OPUNC01G28250, OPUNC03G05560, OPUNC03G17230, OPUNC03G18750, OPUNC03G29300, OPUNC06G18870, OPUNC07G20470, OPUNC01G24720, OPUNC01G24760

Genes (98): OPUNC01G29370, OPUNC01G30880, OPUNC08G19540, OPUNC08G21930, OPUNC09G00080, OPUNC09G01270, OPUNC09G01310, OPUNC09G01800, OPUNC01G34690, OPUNC01G34890, OPUNC01G39410, OPUNC01G39420, OPUNC09G16370, OPUNC09G18520, OPUNC01G43460, OPUNC10G01690, OPUNC02G00320, OPUNC10G03220, OPUNC02G00940, OPUNC02G01330, OPUNC10G06960, OPUNC02G05910, OPUNC02G05920, OPUNC10G09610, OPUNC10G10690, OPUNC02G11430, OPUNC02G11480, OPUNC02G14110, OPUNC02G14920, OPUNC02G15450, OPUNC10G16990, OPUNC02G17770, OPUNC02G22120, OPUNC02G24000, OPUNC02G24010, OPUNC11G05610, OPUNC02G24890, OPUNC02G24900, OPUNC02G24920, OPUNC02G24930, OPUNC02G27130, OPUNC02G27840, OPUNC11G09500, OPUNC11G09510, OPUNC02G29120, OPUNC02G31220, OPUNC02G34390, OPUNC03G05560, OPUNC12G01540, OPUNC03G14370, OPUNC12G07550, OPUNC03G18750, OPUNC03G22330, OPUNC03G22350, OPUNC03G22360, OPUNC03G22370, OPUNC03G27150, OPUNC12G14610, OPUNC12G16950, OPUNC03G35570, OPUNC03G38790, OPUNC04G05070, OPUNC04G14680, OPUNC04G15880, OPUNC04G16020, OPUNC04G19330, OPUNC04G20200, OPUNC04G25010, OPUNC04G25510, OPUNC05G03470, OPUNC05G13200, OPUNC05G14280, OPUNC05G14850, OPUNC05G17430, OPUNC05G20450, OPUNC01G04230, OPUNC06G03070, OPUNC06G03090, OPUNC06G06650, OPUNC06G07990, OPUNC06G09410, OPUNC06G16770, OPUNC06G19790, OPUNC06G25430, OPUNC06G25440, OPUNC01G15810, OPUNC01G18500, OPUNC07G21280, OPUNC07G24070, OPUNC08G01010, OPUNC08G02500, OPUNC01G28250, OPUNC03G17230, OPUNC03G29300, OPUNC06G18870, OPUNC07G20470, OPUNC01G24720, OPUNC01G24760

Identifier: LIPAS-PWY
Synonyms: triacylglyceride degradation; triacylglycerol hydrolysis; lipolysis
Pathway class: Fatty Acid and Lipid Degradation
Linked pathways: a 1-monoglyceride -> monoacylglycerol metabolism; a triglyceride -> diacylglycerol and triacylglycerol biosynthesis
Evidence in the reference record: computational

Summary (from the reference record of this pathway):
Triacylglycerol (TAG) degradation is critical to many plants for which lipids rather than carbohydrates are the major seed storage reserves. The breakdown of the seed storage lipid provides carbon skeletons and energy that can drive postgerminative plant growth before the plant root system and photosynthetic capacity are fully established. TAG degradation occurs in the seed oil body where TAG is deposited and stored. The liberated free fatty acids are transported to glyoxysomes where they are converted to acetyl-CoAs via the beta oxidation pathway (fatty acid β-oxidation II (peroxisome)). The acetyl-CoAs are eventually converted to carbohydrates via glyoxylate cycle (superpathway of glyoxylate cycle and fatty acid degradation). It is generally thought that the hydrolytic attack of TAG primarily occurs at the sn-1 or sn-3 positions but not the sn-2 position. Sn-2 monoacylglycerols are naturally racemized to sn-1 monoacylglycerols to be completely hydrolyzed by monoacylglycerol lipases (pg255 in). Despite the importance of the pathway for plants, there is still not much known about the plant enzymes and genes of the pathway, especially di- and mono-acylglycerol lipases. To date, only an Arabidopsis triacylglycerol lipase has been biochemically and genetically proven to play a role in the breakdown of seed storage TAG during seed germination.
